L-phenylalanine biosynthesis in Treponema succinifaciens DSM 2489

Class: Amino-acid biosynthesis. Proteins placed by automatic annotation (unreviewed entries).

Sub-pathway: phenylpyruvate from prephenate
Step 1 of 1: prephenate dehydratase (EC 4.2.1.51); chorismate mutase (EC 5.4.99.5). Genes: pheA (Tresu_0382, F2NX00)
  prephenate + H(+) = 3-phenylpyruvate + CO2 + H2O [RHEA:21648]
  chorismate = prephenate [RHEA:13897]
